One subsystem of ecModel_batch_curated (Yeast-Species-GEMs, ec_Zygosaccharomyces_rouxii_GEM), a genome-scale metabolic model of Zygosaccharomyces rouxii: 572 reactions and 23 genes (part 2 of 5).

109. PC (1-16:0, 2-16:1) diacylglycerol (1-18:0, 2-16:1) acyltransferase, ER membrane, EC 2.3.1.158
   diglyceride (1-18:0, 2-16:1) + phosphatidylcholine (1-16:0, 2-16:1) → triglyceride (1-18:0, 2-16:1, 3-16:1) + 1-acylglycerophosphocholine (16:0)  (endoplasmic reticulum membrane)
   Genes: C5DT49_ZYGRC

110. PC (1-18:0, 2-16:1) diacylglycerol (1-18:0, 2-16:1) acyltransferase, ER membrane (reversible), EC 2.3.1.158
   triglyceride (1-18:0, 2-16:1, 3-16:1) + 1-acylglycerophosphocholine (18:0) → diglyceride (1-18:0, 2-16:1) + phosphatidylcholine (1-18:0, 2-16:1)  (endoplasmic reticulum membrane)
   Genes: C5DT49_ZYGRC

111. PC (1-16:1, 2-16:1) diacylglycerol (1-18:0, 2-16:1) acyltransferase, ER membrane, EC 2.3.1.158
   diglyceride (1-18:0, 2-16:1) + phosphatidylcholine (1-16:1, 2-16:1) → triglyceride (1-18:0, 2-16:1, 3-16:1) + 1-acylglycerophosphocholine (16:1)  (endoplasmic reticulum membrane)
   Genes: C5DT49_ZYGRC

112. PC (1-18:1, 2-16:1) diacylglycerol (1-18:0, 2-16:1) acyltransferase, ER membrane (reversible), EC 2.3.1.158
   triglyceride (1-18:0, 2-16:1, 3-16:1) + 1-acylglycerophosphocholine (18:1) → diglyceride (1-18:0, 2-16:1) + phosphatidylcholine (1-18:1, 2-16:1)  (endoplasmic reticulum membrane)
   Genes: C5DT49_ZYGRC

113. PC (1-18:0, 2-16:1) diacylglycerol (1-18:0, 2-16:1) acyltransferase, ER membrane, EC 2.3.1.158
   diglyceride (1-18:0, 2-16:1) + phosphatidylcholine (1-18:0, 2-16:1) → triglyceride (1-18:0, 2-16:1, 3-16:1) + 1-acylglycerophosphocholine (18:0)  (endoplasmic reticulum membrane)
   Genes: C5DT49_ZYGRC

114. PC (1-18:0, 2-18:1) diacylglycerol (1-18:0, 2-16:1) acyltransferase, ER membrane (reversible), EC 2.3.1.158
   triglyceride (1-18:0, 2-16:1, 3-18:1) + 1-acylglycerophosphocholine (18:0) → diglyceride (1-18:0, 2-16:1) + phosphatidylcholine (1-18:0, 2-18:1)  (endoplasmic reticulum membrane)
   Genes: C5DT49_ZYGRC

115. PC (1-18:1, 2-16:1) diacylglycerol (1-18:0, 2-16:1) acyltransferase, ER membrane, EC 2.3.1.158
   diglyceride (1-18:0, 2-16:1) + phosphatidylcholine (1-18:1, 2-16:1) → triglyceride (1-18:0, 2-16:1, 3-16:1) + 1-acylglycerophosphocholine (18:1)  (endoplasmic reticulum membrane)
   Genes: C5DT49_ZYGRC

116. PC (1-18:1, 2-18:1) diacylglycerol (1-18:0, 2-16:1) acyltransferase, ER membrane (reversible), EC 2.3.1.158
   triglyceride (1-18:0, 2-16:1, 3-18:1) + 1-acylglycerophosphocholine (18:1) → diglyceride (1-18:0, 2-16:1) + phosphatidylcholine (1-18:1, 2-18:1)  (endoplasmic reticulum membrane)
   Genes: C5DT49_ZYGRC

117. PC (1-16:0, 2-18:1) diacylglycerol (1-18:0, 2-16:1) acyltransferase, ER membrane, EC 2.3.1.158
   diglyceride (1-18:0, 2-16:1) + phosphatidylcholine (1-16:0, 2-18:1) → triglyceride (1-18:0, 2-16:1, 3-18:1) + 1-acylglycerophosphocholine (16:0)  (endoplasmic reticulum membrane)
   Genes: C5DT49_ZYGRC

118. PC (1-16:1, 2-18:1) diacylglycerol (1-18:0, 2-16:1) acyltransferase, ER membrane (reversible), EC 2.3.1.158
   triglyceride (1-18:0, 2-16:1, 3-18:1) + 1-acylglycerophosphocholine (16:1) → diglyceride (1-18:0, 2-16:1) + phosphatidylcholine (1-16:1, 2-18:1)  (endoplasmic reticulum membrane)
   Genes: C5DT49_ZYGRC

119. PC (1-16:1, 2-18:1) diacylglycerol (1-18:0, 2-16:1) acyltransferase, ER membrane, EC 2.3.1.158
   diglyceride (1-18:0, 2-16:1) + phosphatidylcholine (1-16:1, 2-18:1) → triglyceride (1-18:0, 2-16:1, 3-18:1) + 1-acylglycerophosphocholine (16:1)  (endoplasmic reticulum membrane)
   Genes: C5DT49_ZYGRC

120. PC (1-16:1, 2-16:1) diacylglycerol (1-18:1, 2-16:1) acyltransferase, ER membrane (reversible), EC 2.3.1.158
   triglyceride (1-18:1, 2-16:1, 3-16:1) + 1-acylglycerophosphocholine (16:1) → diglyceride (1-18:1, 2-16:1) + phosphatidylcholine (1-16:1, 2-16:1)  (endoplasmic reticulum membrane)
   Genes: C5DT49_ZYGRC

121. diacylglycerol acyltransferase (1-18:1, 2-16:1, 3-16:0), ER membrane, EC 2.3.1.20, 2.3.1.22, 2.3.1.26
   palmitoyl-CoA + diglyceride (1-18:1, 2-16:1) → CoA + triglyceride (1-18:1, 2-16:1, 3-16:0)  (endoplasmic reticulum membrane)
   Genes: C5DVR1_ZYGRC or C5DXS1_ZYGRC

122. diacylglycerol acyltransferase (1-18:1, 2-16:1, 3-16:1), ER membrane, EC 2.3.1.20, 2.3.1.22, 2.3.1.26
   palmitoleoyl-CoA(4-) + diglyceride (1-18:1, 2-16:1) → CoA + triglyceride (1-18:1, 2-16:1, 3-16:1)  (endoplasmic reticulum membrane)
   Genes: C5DVR1_ZYGRC or C5DXS1_ZYGRC

123. PE (1-16:0, 2-16:1) diacylglycerol (1-18:1, 2-16:1) acyltransferase, ER membrane (reversible), EC 2.3.1.158
   triglyceride (1-18:1, 2-16:1, 3-16:1) + 1-acylglycerophosphoethanolamine (16:0) → diglyceride (1-18:1, 2-16:1) + phosphatidylethanolamine (1-16:0, 2-16:1)  (endoplasmic reticulum membrane)
   Genes: C5DT49_ZYGRC

124. diacylglycerol acyltransferase (1-18:1, 2-16:1, 3-18:0), ER membrane, EC 2.3.1.20, 2.3.1.22, 2.3.1.26
   stearoyl-CoA + diglyceride (1-18:1, 2-16:1) → CoA + triglyceride (1-18:1, 2-16:1, 3-18:0)  (endoplasmic reticulum membrane)
   Genes: C5DVR1_ZYGRC or C5DXS1_ZYGRC

125. diacylglycerol acyltransferase (1-18:1, 2-16:1, 3-18:1), ER membrane, EC 2.3.1.20, 2.3.1.22, 2.3.1.26
   oleoyl-CoA + diglyceride (1-18:1, 2-16:1) → CoA + triglyceride (1-18:1, 2-16:1, 3-18:1)  (endoplasmic reticulum membrane)
   Genes: C5DVR1_ZYGRC or C5DXS1_ZYGRC

126. PE (1-16:0, 2-18:1) diacylglycerol (1-18:1, 2-16:1) acyltransferase, ER membrane (reversible), EC 2.3.1.158
   triglyceride (1-18:1, 2-16:1, 3-18:1) + 1-acylglycerophosphoethanolamine (16:0) → diglyceride (1-18:1, 2-16:1) + phosphatidylethanolamine (1-16:0, 2-18:1)  (endoplasmic reticulum membrane)
   Genes: C5DT49_ZYGRC

127. PE (1-16:0, 2-16:1) diacylglycerol (1-18:1, 2-16:1) acyltransferase, ER membrane, EC 2.3.1.158
   diglyceride (1-18:1, 2-16:1) + phosphatidylethanolamine (1-16:0, 2-16:1) → triglyceride (1-18:1, 2-16:1, 3-16:1) + 1-acylglycerophosphoethanolamine (16:0)  (endoplasmic reticulum membrane)
   Genes: C5DT49_ZYGRC

128. PE (1-16:1, 2-16:1) diacylglycerol (1-18:1, 2-16:1) acyltransferase, ER membrane (reversible), EC 2.3.1.158
   triglyceride (1-18:1, 2-16:1, 3-16:1) + 1-acylglycerophosphoethanolamine (16:1) → diglyceride (1-18:1, 2-16:1) + phosphatidylethanolamine (1-16:1, 2-16:1)  (endoplasmic reticulum membrane)
   Genes: C5DT49_ZYGRC

129. PE (1-16:1, 2-16:1) diacylglycerol (1-18:1, 2-16:1) acyltransferase, ER membrane, EC 2.3.1.158
   diglyceride (1-18:1, 2-16:1) + phosphatidylethanolamine (1-16:1, 2-16:1) → triglyceride (1-18:1, 2-16:1, 3-16:1) + 1-acylglycerophosphoethanolamine (16:1)  (endoplasmic reticulum membrane)
   Genes: C5DT49_ZYGRC

130. PE (1-18:0, 2-16:1) diacylglycerol (1-18:1, 2-16:1) acyltransferase, ER membrane (reversible), EC 2.3.1.158
   triglyceride (1-18:1, 2-16:1, 3-16:1) + 1-acylglycerophosphoethanolamine (18:0) → diglyceride (1-18:1, 2-16:1) + phosphatidylethanolamine (1-18:0, 2-16:1)  (endoplasmic reticulum membrane)
   Genes: C5DT49_ZYGRC

131. PE (1-18:0, 2-16:1) diacylglycerol (1-18:1, 2-16:1) acyltransferase, ER membrane, EC 2.3.1.158
   diglyceride (1-18:1, 2-16:1) + phosphatidylethanolamine (1-18:0, 2-16:1) → triglyceride (1-18:1, 2-16:1, 3-16:1) + 1-acylglycerophosphoethanolamine (18:0)  (endoplasmic reticulum membrane)
   Genes: C5DT49_ZYGRC

132. PE (1-18:1, 2-16:1) diacylglycerol (1-18:1, 2-16:1) acyltransferase, ER membrane (reversible), EC 2.3.1.158
   triglyceride (1-18:1, 2-16:1, 3-16:1) + 1-acylglycerophosphoethanolamine (18:1) → diglyceride (1-18:1, 2-16:1) + phosphatidylethanolamine (1-18:1, 2-16:1)  (endoplasmic reticulum membrane)
   Genes: C5DT49_ZYGRC

133. PE (1-18:1, 2-16:1) diacylglycerol (1-18:1, 2-16:1) acyltransferase, ER membrane, EC 2.3.1.158
   diglyceride (1-18:1, 2-16:1) + phosphatidylethanolamine (1-18:1, 2-16:1) → triglyceride (1-18:1, 2-16:1, 3-16:1) + 1-acylglycerophosphoethanolamine (18:1)  (endoplasmic reticulum membrane)
   Genes: C5DT49_ZYGRC

134. PC (1-16:0, 2-16:1) diacylglycerol (1-18:1, 2-16:1) acyltransferase, ER membrane (reversible), EC 2.3.1.158
   triglyceride (1-18:1, 2-16:1, 3-16:1) + 1-acylglycerophosphocholine (16:0) → diglyceride (1-18:1, 2-16:1) + phosphatidylcholine (1-16:0, 2-16:1)  (endoplasmic reticulum membrane)
   Genes: C5DT49_ZYGRC

135. PE (1-16:0, 2-18:1) diacylglycerol (1-18:1, 2-16:1) acyltransferase, ER membrane, EC 2.3.1.158
   diglyceride (1-18:1, 2-16:1) + phosphatidylethanolamine (1-16:0, 2-18:1) → triglyceride (1-18:1, 2-16:1, 3-18:1) + 1-acylglycerophosphoethanolamine (16:0)  (endoplasmic reticulum membrane)
   Genes: C5DT49_ZYGRC

136. PE (1-16:1, 2-18:1) diacylglycerol (1-18:1, 2-16:1) acyltransferase, ER membrane (reversible), EC 2.3.1.158
   triglyceride (1-18:1, 2-16:1, 3-18:1) + 1-acylglycerophosphoethanolamine (16:1) → diglyceride (1-18:1, 2-16:1) + phosphatidylethanolamine (1-16:1, 2-18:1)  (endoplasmic reticulum membrane)
   Genes: C5DT49_ZYGRC

137. PE (1-16:1, 2-18:1) diacylglycerol (1-18:1, 2-16:1) acyltransferase, ER membrane, EC 2.3.1.158
   diglyceride (1-18:1, 2-16:1) + phosphatidylethanolamine (1-16:1, 2-18:1) → triglyceride (1-18:1, 2-16:1, 3-18:1) + 1-acylglycerophosphoethanolamine (16:1)  (endoplasmic reticulum membrane)
   Genes: C5DT49_ZYGRC

138. PE (1-18:0, 2-18:1) diacylglycerol (1-18:1, 2-16:1) acyltransferase, ER membrane (reversible), EC 2.3.1.158
   triglyceride (1-18:1, 2-16:1, 3-18:1) + 1-acylglycerophosphoethanolamine (18:0) → diglyceride (1-18:1, 2-16:1) + phosphatidylethanolamine (1-18:0, 2-18:1)  (endoplasmic reticulum membrane)
   Genes: C5DT49_ZYGRC

139. PE (1-18:0, 2-18:1) diacylglycerol (1-18:1, 2-16:1) acyltransferase, ER membrane, EC 2.3.1.158
   diglyceride (1-18:1, 2-16:1) + phosphatidylethanolamine (1-18:0, 2-18:1) → triglyceride (1-18:1, 2-16:1, 3-18:1) + 1-acylglycerophosphoethanolamine (18:0)  (endoplasmic reticulum membrane)
   Genes: C5DT49_ZYGRC

140. PE (1-18:1, 2-18:1) diacylglycerol (1-18:1, 2-16:1) acyltransferase, ER membrane (reversible), EC 2.3.1.158
   triglyceride (1-18:1, 2-16:1, 3-18:1) + 1-acylglycerophosphoethanolamine (18:1) → diglyceride (1-18:1, 2-16:1) + phosphatidylethanolamine (1-18:1, 2-18:1)  (endoplasmic reticulum membrane)
   Genes: C5DT49_ZYGRC

141. PE (1-18:1, 2-18:1) diacylglycerol (1-18:1, 2-16:1) acyltransferase, ER membrane, EC 2.3.1.158
   diglyceride (1-18:1, 2-16:1) + phosphatidylethanolamine (1-18:1, 2-18:1) → triglyceride (1-18:1, 2-16:1, 3-18:1) + 1-acylglycerophosphoethanolamine (18:1)  (endoplasmic reticulum membrane)
   Genes: C5DT49_ZYGRC

142. PC (1-16:0, 2-18:1) diacylglycerol (1-18:1, 2-16:1) acyltransferase, ER membrane (reversible), EC 2.3.1.158
   triglyceride (1-18:1, 2-16:1, 3-18:1) + 1-acylglycerophosphocholine (16:0) → diglyceride (1-18:1, 2-16:1) + phosphatidylcholine (1-16:0, 2-18:1)  (endoplasmic reticulum membrane)
   Genes: C5DT49_ZYGRC

143. PC (1-16:0, 2-16:1) diacylglycerol (1-18:1, 2-16:1) acyltransferase, ER membrane, EC 2.3.1.158
   diglyceride (1-18:1, 2-16:1) + phosphatidylcholine (1-16:0, 2-16:1) → triglyceride (1-18:1, 2-16:1, 3-16:1) + 1-acylglycerophosphocholine (16:0)  (endoplasmic reticulum membrane)
   Genes: C5DT49_ZYGRC

144. PC (1-18:0, 2-16:1) diacylglycerol (1-18:1, 2-16:1) acyltransferase, ER membrane (reversible), EC 2.3.1.158
   triglyceride (1-18:1, 2-16:1, 3-16:1) + 1-acylglycerophosphocholine (18:0) → diglyceride (1-18:1, 2-16:1) + phosphatidylcholine (1-18:0, 2-16:1)  (endoplasmic reticulum membrane)
   Genes: C5DT49_ZYGRC

145. PC (1-16:1, 2-16:1) diacylglycerol (1-18:1, 2-16:1) acyltransferase, ER membrane, EC 2.3.1.158
   diglyceride (1-18:1, 2-16:1) + phosphatidylcholine (1-16:1, 2-16:1) → triglyceride (1-18:1, 2-16:1, 3-16:1) + 1-acylglycerophosphocholine (16:1)  (endoplasmic reticulum membrane)
   Genes: C5DT49_ZYGRC

146. PC (1-18:1, 2-16:1) diacylglycerol (1-18:1, 2-16:1) acyltransferase, ER membrane (reversible), EC 2.3.1.158
   triglyceride (1-18:1, 2-16:1, 3-16:1) + 1-acylglycerophosphocholine (18:1) → diglyceride (1-18:1, 2-16:1) + phosphatidylcholine (1-18:1, 2-16:1)  (endoplasmic reticulum membrane)
   Genes: C5DT49_ZYGRC

147. PC (1-18:0, 2-16:1) diacylglycerol (1-18:1, 2-16:1) acyltransferase, ER membrane, EC 2.3.1.158
   diglyceride (1-18:1, 2-16:1) + phosphatidylcholine (1-18:0, 2-16:1) → triglyceride (1-18:1, 2-16:1, 3-16:1) + 1-acylglycerophosphocholine (18:0)  (endoplasmic reticulum membrane)
   Genes: C5DT49_ZYGRC

148. PC (1-18:0, 2-18:1) diacylglycerol (1-18:1, 2-16:1) acyltransferase, ER membrane (reversible), EC 2.3.1.158
   triglyceride (1-18:1, 2-16:1, 3-18:1) + 1-acylglycerophosphocholine (18:0) → diglyceride (1-18:1, 2-16:1) + phosphatidylcholine (1-18:0, 2-18:1)  (endoplasmic reticulum membrane)
   Genes: C5DT49_ZYGRC

149. PC (1-18:1, 2-16:1) diacylglycerol (1-18:1, 2-16:1) acyltransferase, ER membrane, EC 2.3.1.158
   diglyceride (1-18:1, 2-16:1) + phosphatidylcholine (1-18:1, 2-16:1) → triglyceride (1-18:1, 2-16:1, 3-16:1) + 1-acylglycerophosphocholine (18:1)  (endoplasmic reticulum membrane)
   Genes: C5DT49_ZYGRC

150. PC (1-18:1, 2-18:1) diacylglycerol (1-18:1, 2-16:1) acyltransferase, ER membrane (reversible), EC 2.3.1.158
   triglyceride (1-18:1, 2-16:1, 3-18:1) + 1-acylglycerophosphocholine (18:1) → diglyceride (1-18:1, 2-16:1) + phosphatidylcholine (1-18:1, 2-18:1)  (endoplasmic reticulum membrane)
   Genes: C5DT49_ZYGRC

151. PC (1-16:0, 2-18:1) diacylglycerol (1-18:1, 2-16:1) acyltransferase, ER membrane, EC 2.3.1.158
   diglyceride (1-18:1, 2-16:1) + phosphatidylcholine (1-16:0, 2-18:1) → triglyceride (1-18:1, 2-16:1, 3-18:1) + 1-acylglycerophosphocholine (16:0)  (endoplasmic reticulum membrane)
   Genes: C5DT49_ZYGRC

152. PC (1-16:1, 2-18:1) diacylglycerol (1-18:1, 2-16:1) acyltransferase, ER membrane (reversible), EC 2.3.1.158
   triglyceride (1-18:1, 2-16:1, 3-18:1) + 1-acylglycerophosphocholine (16:1) → diglyceride (1-18:1, 2-16:1) + phosphatidylcholine (1-16:1, 2-18:1)  (endoplasmic reticulum membrane)
   Genes: C5DT49_ZYGRC

153. PC (1-16:1, 2-18:1) diacylglycerol (1-18:1, 2-16:1) acyltransferase, ER membrane, EC 2.3.1.158
   diglyceride (1-18:1, 2-16:1) + phosphatidylcholine (1-16:1, 2-18:1) → triglyceride (1-18:1, 2-16:1, 3-18:1) + 1-acylglycerophosphocholine (16:1)  (endoplasmic reticulum membrane)
   Genes: C5DT49_ZYGRC

154. PC (1-16:1, 2-16:1) diacylglycerol (1-16:0, 2-18:1) acyltransferase, ER membrane (reversible), EC 2.3.1.158
   triglyceride (1-16:0, 2-18:1, 3-16:1) + 1-acylglycerophosphocholine (16:1) → diglyceride (1-16:0, 2-18:1) + phosphatidylcholine (1-16:1, 2-16:1)  (endoplasmic reticulum membrane)
   Genes: C5DT49_ZYGRC

155. diacylglycerol acyltransferase (1-16:0, 2-18:1, 3-16:0), ER membrane, EC 2.3.1.20, 2.3.1.22, 2.3.1.26
   palmitoyl-CoA + diglyceride (1-16:0, 2-18:1) → CoA + triglyceride (1-16:0, 2-18:1, 3-16:0)  (endoplasmic reticulum membrane)
   Genes: C5DVR1_ZYGRC or C5DXS1_ZYGRC

156. diacylglycerol acyltransferase (1-16:0, 2-18:1, 3-16:1), ER membrane, EC 2.3.1.20, 2.3.1.22, 2.3.1.26
   palmitoleoyl-CoA(4-) + diglyceride (1-16:0, 2-18:1) → CoA + triglyceride (1-16:0, 2-18:1, 3-16:1)  (endoplasmic reticulum membrane)
   Genes: C5DVR1_ZYGRC or C5DXS1_ZYGRC

157. PE (1-16:0, 2-16:1) diacylglycerol (1-16:0, 2-18:1) acyltransferase, ER membrane (reversible), EC 2.3.1.158
   triglyceride (1-16:0, 2-18:1, 3-16:1) + 1-acylglycerophosphoethanolamine (16:0) → diglyceride (1-16:0, 2-18:1) + phosphatidylethanolamine (1-16:0, 2-16:1)  (endoplasmic reticulum membrane)
   Genes: C5DT49_ZYGRC

158. diacylglycerol acyltransferase (1-16:0, 2-18:1, 3-18:0), ER membrane, EC 2.3.1.20, 2.3.1.22, 2.3.1.26
   stearoyl-CoA + diglyceride (1-16:0, 2-18:1) → CoA + triglyceride (1-16:0, 2-18:1, 3-18:0)  (endoplasmic reticulum membrane)
   Genes: C5DVR1_ZYGRC or C5DXS1_ZYGRC

159. diacylglycerol acyltransferase (1-16:0, 2-18:1, 3-18:1), ER membrane, EC 2.3.1.20, 2.3.1.22, 2.3.1.26
   oleoyl-CoA + diglyceride (1-16:0, 2-18:1) → CoA + triglyceride (1-16:0, 2-18:1, 3-18:1)  (endoplasmic reticulum membrane)
   Genes: C5DVR1_ZYGRC or C5DXS1_ZYGRC

160. PE (1-16:0, 2-18:1) diacylglycerol (1-16:0, 2-18:1) acyltransferase, ER membrane (reversible), EC 2.3.1.158
   triglyceride (1-16:0, 2-18:1, 3-18:1) + 1-acylglycerophosphoethanolamine (16:0) → diglyceride (1-16:0, 2-18:1) + phosphatidylethanolamine (1-16:0, 2-18:1)  (endoplasmic reticulum membrane)
   Genes: C5DT49_ZYGRC

161. PE (1-16:0, 2-16:1) diacylglycerol (1-16:0, 2-18:1) acyltransferase, ER membrane, EC 2.3.1.158
   diglyceride (1-16:0, 2-18:1) + phosphatidylethanolamine (1-16:0, 2-16:1) → triglyceride (1-16:0, 2-18:1, 3-16:1) + 1-acylglycerophosphoethanolamine (16:0)  (endoplasmic reticulum membrane)
   Genes: C5DT49_ZYGRC

162. PE (1-16:1, 2-16:1) diacylglycerol (1-16:0, 2-18:1) acyltransferase, ER membrane (reversible), EC 2.3.1.158
   triglyceride (1-16:0, 2-18:1, 3-16:1) + 1-acylglycerophosphoethanolamine (16:1) → diglyceride (1-16:0, 2-18:1) + phosphatidylethanolamine (1-16:1, 2-16:1)  (endoplasmic reticulum membrane)
   Genes: C5DT49_ZYGRC

163. PE (1-16:1, 2-16:1) diacylglycerol (1-16:0, 2-18:1) acyltransferase, ER membrane, EC 2.3.1.158
   diglyceride (1-16:0, 2-18:1) + phosphatidylethanolamine (1-16:1, 2-16:1) → triglyceride (1-16:0, 2-18:1, 3-16:1) + 1-acylglycerophosphoethanolamine (16:1)  (endoplasmic reticulum membrane)
   Genes: C5DT49_ZYGRC

164. PE (1-18:0, 2-16:1) diacylglycerol (1-16:0, 2-18:1) acyltransferase, ER membrane (reversible), EC 2.3.1.158
   triglyceride (1-16:0, 2-18:1, 3-16:1) + 1-acylglycerophosphoethanolamine (18:0) → diglyceride (1-16:0, 2-18:1) + phosphatidylethanolamine (1-18:0, 2-16:1)  (endoplasmic reticulum membrane)
   Genes: C5DT49_ZYGRC

165. PE (1-18:0, 2-16:1) diacylglycerol (1-16:0, 2-18:1) acyltransferase, ER membrane, EC 2.3.1.158
   diglyceride (1-16:0, 2-18:1) + phosphatidylethanolamine (1-18:0, 2-16:1) → triglyceride (1-16:0, 2-18:1, 3-16:1) + 1-acylglycerophosphoethanolamine (18:0)  (endoplasmic reticulum membrane)
   Genes: C5DT49_ZYGRC

166. PE (1-18:1, 2-16:1) diacylglycerol (1-16:0, 2-18:1) acyltransferase, ER membrane (reversible), EC 2.3.1.158
   triglyceride (1-16:0, 2-18:1, 3-16:1) + 1-acylglycerophosphoethanolamine (18:1) → diglyceride (1-16:0, 2-18:1) + phosphatidylethanolamine (1-18:1, 2-16:1)  (endoplasmic reticulum membrane)
   Genes: C5DT49_ZYGRC

167. PE (1-18:1, 2-16:1) diacylglycerol (1-16:0, 2-18:1) acyltransferase, ER membrane, EC 2.3.1.158
   diglyceride (1-16:0, 2-18:1) + phosphatidylethanolamine (1-18:1, 2-16:1) → triglyceride (1-16:0, 2-18:1, 3-16:1) + 1-acylglycerophosphoethanolamine (18:1)  (endoplasmic reticulum membrane)
   Genes: C5DT49_ZYGRC

168. PC (1-16:0, 2-16:1) diacylglycerol (1-16:0, 2-18:1) acyltransferase, ER membrane (reversible), EC 2.3.1.158
   triglyceride (1-16:0, 2-18:1, 3-16:1) + 1-acylglycerophosphocholine (16:0) → diglyceride (1-16:0, 2-18:1) + phosphatidylcholine (1-16:0, 2-16:1)  (endoplasmic reticulum membrane)
   Genes: C5DT49_ZYGRC

169. PE (1-16:0, 2-18:1) diacylglycerol (1-16:0, 2-18:1) acyltransferase, ER membrane, EC 2.3.1.158
   diglyceride (1-16:0, 2-18:1) + phosphatidylethanolamine (1-16:0, 2-18:1) → triglyceride (1-16:0, 2-18:1, 3-18:1) + 1-acylglycerophosphoethanolamine (16:0)  (endoplasmic reticulum membrane)
   Genes: C5DT49_ZYGRC

170. PE (1-16:1, 2-18:1) diacylglycerol (1-16:0, 2-18:1) acyltransferase, ER membrane (reversible), EC 2.3.1.158
   triglyceride (1-16:0, 2-18:1, 3-18:1) + 1-acylglycerophosphoethanolamine (16:1) → diglyceride (1-16:0, 2-18:1) + phosphatidylethanolamine (1-16:1, 2-18:1)  (endoplasmic reticulum membrane)
   Genes: C5DT49_ZYGRC

171. PE (1-16:1, 2-18:1) diacylglycerol (1-16:0, 2-18:1) acyltransferase, ER membrane, EC 2.3.1.158
   diglyceride (1-16:0, 2-18:1) + phosphatidylethanolamine (1-16:1, 2-18:1) → triglyceride (1-16:0, 2-18:1, 3-18:1) + 1-acylglycerophosphoethanolamine (16:1)  (endoplasmic reticulum membrane)
   Genes: C5DT49_ZYGRC

172. PE (1-18:0, 2-18:1) diacylglycerol (1-16:0, 2-18:1) acyltransferase, ER membrane (reversible), EC 2.3.1.158
   triglyceride (1-16:0, 2-18:1, 3-18:1) + 1-acylglycerophosphoethanolamine (18:0) → diglyceride (1-16:0, 2-18:1) + phosphatidylethanolamine (1-18:0, 2-18:1)  (endoplasmic reticulum membrane)
   Genes: C5DT49_ZYGRC

173. PE (1-18:0, 2-18:1) diacylglycerol (1-16:0, 2-18:1) acyltransferase, ER membrane, EC 2.3.1.158
   diglyceride (1-16:0, 2-18:1) + phosphatidylethanolamine (1-18:0, 2-18:1) → triglyceride (1-16:0, 2-18:1, 3-18:1) + 1-acylglycerophosphoethanolamine (18:0)  (endoplasmic reticulum membrane)
   Genes: C5DT49_ZYGRC

174. PE (1-18:1, 2-18:1) diacylglycerol (1-16:0, 2-18:1) acyltransferase, ER membrane (reversible), EC 2.3.1.158
   triglyceride (1-16:0, 2-18:1, 3-18:1) + 1-acylglycerophosphoethanolamine (18:1) → diglyceride (1-16:0, 2-18:1) + phosphatidylethanolamine (1-18:1, 2-18:1)  (endoplasmic reticulum membrane)
   Genes: C5DT49_ZYGRC

175. PE (1-18:1, 2-18:1) diacylglycerol (1-16:0, 2-18:1) acyltransferase, ER membrane, EC 2.3.1.158
   diglyceride (1-16:0, 2-18:1) + phosphatidylethanolamine (1-18:1, 2-18:1) → triglyceride (1-16:0, 2-18:1, 3-18:1) + 1-acylglycerophosphoethanolamine (18:1)  (endoplasmic reticulum membrane)
   Genes: C5DT49_ZYGRC

176. PC (1-16:0, 2-18:1) diacylglycerol (1-16:0, 2-18:1) acyltransferase, ER membrane (reversible), EC 2.3.1.158
   triglyceride (1-16:0, 2-18:1, 3-18:1) + 1-acylglycerophosphocholine (16:0) → diglyceride (1-16:0, 2-18:1) + phosphatidylcholine (1-16:0, 2-18:1)  (endoplasmic reticulum membrane)
   Genes: C5DT49_ZYGRC

177. PC (1-16:0, 2-16:1) diacylglycerol (1-16:0, 2-18:1) acyltransferase, ER membrane, EC 2.3.1.158
   diglyceride (1-16:0, 2-18:1) + phosphatidylcholine (1-16:0, 2-16:1) → triglyceride (1-16:0, 2-18:1, 3-16:1) + 1-acylglycerophosphocholine (16:0)  (endoplasmic reticulum membrane)
   Genes: C5DT49_ZYGRC

178. PC (1-18:0, 2-16:1) diacylglycerol (1-16:0, 2-18:1) acyltransferase, ER membrane (reversible), EC 2.3.1.158
   triglyceride (1-16:0, 2-18:1, 3-16:1) + 1-acylglycerophosphocholine (18:0) → diglyceride (1-16:0, 2-18:1) + phosphatidylcholine (1-18:0, 2-16:1)  (endoplasmic reticulum membrane)
   Genes: C5DT49_ZYGRC

179. PC (1-16:1, 2-16:1) diacylglycerol (1-16:0, 2-18:1) acyltransferase, ER membrane, EC 2.3.1.158
   diglyceride (1-16:0, 2-18:1) + phosphatidylcholine (1-16:1, 2-16:1) → triglyceride (1-16:0, 2-18:1, 3-16:1) + 1-acylglycerophosphocholine (16:1)  (endoplasmic reticulum membrane)
   Genes: C5DT49_ZYGRC

180. PC (1-18:1, 2-16:1) diacylglycerol (1-16:0, 2-18:1) acyltransferase, ER membrane (reversible), EC 2.3.1.158
   triglyceride (1-16:0, 2-18:1, 3-16:1) + 1-acylglycerophosphocholine (18:1) → diglyceride (1-16:0, 2-18:1) + phosphatidylcholine (1-18:1, 2-16:1)  (endoplasmic reticulum membrane)
   Genes: C5DT49_ZYGRC

181. PC (1-18:0, 2-16:1) diacylglycerol (1-16:0, 2-18:1) acyltransferase, ER membrane, EC 2.3.1.158
   diglyceride (1-16:0, 2-18:1) + phosphatidylcholine (1-18:0, 2-16:1) → triglyceride (1-16:0, 2-18:1, 3-16:1) + 1-acylglycerophosphocholine (18:0)  (endoplasmic reticulum membrane)
   Genes: C5DT49_ZYGRC

182. PC (1-18:0, 2-18:1) diacylglycerol (1-16:0, 2-18:1) acyltransferase, ER membrane (reversible), EC 2.3.1.158
   triglyceride (1-16:0, 2-18:1, 3-18:1) + 1-acylglycerophosphocholine (18:0) → diglyceride (1-16:0, 2-18:1) + phosphatidylcholine (1-18:0, 2-18:1)  (endoplasmic reticulum membrane)
   Genes: C5DT49_ZYGRC

183. PC (1-18:1, 2-16:1) diacylglycerol (1-16:0, 2-18:1) acyltransferase, ER membrane, EC 2.3.1.158
   diglyceride (1-16:0, 2-18:1) + phosphatidylcholine (1-18:1, 2-16:1) → triglyceride (1-16:0, 2-18:1, 3-16:1) + 1-acylglycerophosphocholine (18:1)  (endoplasmic reticulum membrane)
   Genes: C5DT49_ZYGRC

184. PC (1-18:1, 2-18:1) diacylglycerol (1-16:0, 2-18:1) acyltransferase, ER membrane (reversible), EC 2.3.1.158
   triglyceride (1-16:0, 2-18:1, 3-18:1) + 1-acylglycerophosphocholine (18:1) → diglyceride (1-16:0, 2-18:1) + phosphatidylcholine (1-18:1, 2-18:1)  (endoplasmic reticulum membrane)
   Genes: C5DT49_ZYGRC

185. PC (1-16:0, 2-18:1) diacylglycerol (1-16:0, 2-18:1) acyltransferase, ER membrane, EC 2.3.1.158
   diglyceride (1-16:0, 2-18:1) + phosphatidylcholine (1-16:0, 2-18:1) → triglyceride (1-16:0, 2-18:1, 3-18:1) + 1-acylglycerophosphocholine (16:0)  (endoplasmic reticulum membrane)
   Genes: C5DT49_ZYGRC

186. PC (1-16:1, 2-18:1) diacylglycerol (1-16:0, 2-18:1) acyltransferase, ER membrane (reversible), EC 2.3.1.158
   triglyceride (1-16:0, 2-18:1, 3-18:1) + 1-acylglycerophosphocholine (16:1) → diglyceride (1-16:0, 2-18:1) + phosphatidylcholine (1-16:1, 2-18:1)  (endoplasmic reticulum membrane)
   Genes: C5DT49_ZYGRC

187. PC (1-16:1, 2-18:1) diacylglycerol (1-16:0, 2-18:1) acyltransferase, ER membrane, EC 2.3.1.158
   diglyceride (1-16:0, 2-18:1) + phosphatidylcholine (1-16:1, 2-18:1) → triglyceride (1-16:0, 2-18:1, 3-18:1) + 1-acylglycerophosphocholine (16:1)  (endoplasmic reticulum membrane)
   Genes: C5DT49_ZYGRC

188. PC (1-16:1, 2-16:1) diacylglycerol (1-16:1, 2-18:1) acyltransferase, ER membrane (reversible), EC 2.3.1.158
   triglyceride (1-16:1, 2-18:1, 3-16:1) + 1-acylglycerophosphocholine (16:1) → diglyceride (1-16:1, 2-18:1) + phosphatidylcholine (1-16:1, 2-16:1)  (endoplasmic reticulum membrane)
   Genes: C5DT49_ZYGRC

189. diacylglycerol acyltransferase (1-16:1, 2-18:1, 3-16:0), ER membrane, EC 2.3.1.20, 2.3.1.22, 2.3.1.26
   palmitoyl-CoA + diglyceride (1-16:1, 2-18:1) → CoA + triglyceride (1-16:1, 2-18:1, 3-16:0)  (endoplasmic reticulum membrane)
   Genes: C5DVR1_ZYGRC or C5DXS1_ZYGRC

190. diacylglycerol acyltransferase (1-16:1, 2-18:1, 3-16:1), ER membrane, EC 2.3.1.20, 2.3.1.22, 2.3.1.26
   palmitoleoyl-CoA(4-) + diglyceride (1-16:1, 2-18:1) → CoA + triglyceride (1-16:1, 2-18:1, 3-16:1)  (endoplasmic reticulum membrane)
   Genes: C5DVR1_ZYGRC or C5DXS1_ZYGRC

191. PE (1-16:0, 2-16:1) diacylglycerol (1-16:1, 2-18:1) acyltransferase, ER membrane (reversible), EC 2.3.1.158
   triglyceride (1-16:1, 2-18:1, 3-16:1) + 1-acylglycerophosphoethanolamine (16:0) → diglyceride (1-16:1, 2-18:1) + phosphatidylethanolamine (1-16:0, 2-16:1)  (endoplasmic reticulum membrane)
   Genes: C5DT49_ZYGRC

192. diacylglycerol acyltransferase (1-16:1, 2-18:1, 3-18:0), ER membrane, EC 2.3.1.20, 2.3.1.22, 2.3.1.26
   stearoyl-CoA + diglyceride (1-16:1, 2-18:1) → CoA + triglyceride (1-16:1, 2-18:1, 3-18:0)  (endoplasmic reticulum membrane)
   Genes: C5DVR1_ZYGRC or C5DXS1_ZYGRC

193. diacylglycerol acyltransferase (1-16:1, 2-18:1, 3-18:1), ER membrane, EC 2.3.1.20, 2.3.1.22, 2.3.1.26
   oleoyl-CoA + diglyceride (1-16:1, 2-18:1) → CoA + triglyceride (1-16:1, 2-18:1, 3-18:1)  (endoplasmic reticulum membrane)
   Genes: C5DVR1_ZYGRC or C5DXS1_ZYGRC

194. PE (1-16:0, 2-18:1) diacylglycerol (1-16:1, 2-18:1) acyltransferase, ER membrane (reversible), EC 2.3.1.158
   triglyceride (1-16:1, 2-18:1, 3-18:1) + 1-acylglycerophosphoethanolamine (16:0) → diglyceride (1-16:1, 2-18:1) + phosphatidylethanolamine (1-16:0, 2-18:1)  (endoplasmic reticulum membrane)
   Genes: C5DT49_ZYGRC

195. PE (1-16:0, 2-16:1) diacylglycerol (1-16:1, 2-18:1) acyltransferase, ER membrane, EC 2.3.1.158
   diglyceride (1-16:1, 2-18:1) + phosphatidylethanolamine (1-16:0, 2-16:1) → triglyceride (1-16:1, 2-18:1, 3-16:1) + 1-acylglycerophosphoethanolamine (16:0)  (endoplasmic reticulum membrane)
   Genes: C5DT49_ZYGRC

196. PE (1-16:1, 2-16:1) diacylglycerol (1-16:1, 2-18:1) acyltransferase, ER membrane (reversible), EC 2.3.1.158
   triglyceride (1-16:1, 2-18:1, 3-16:1) + 1-acylglycerophosphoethanolamine (16:1) → diglyceride (1-16:1, 2-18:1) + phosphatidylethanolamine (1-16:1, 2-16:1)  (endoplasmic reticulum membrane)
   Genes: C5DT49_ZYGRC

197. PE (1-16:1, 2-16:1) diacylglycerol (1-16:1, 2-18:1) acyltransferase, ER membrane, EC 2.3.1.158
   diglyceride (1-16:1, 2-18:1) + phosphatidylethanolamine (1-16:1, 2-16:1) → triglyceride (1-16:1, 2-18:1, 3-16:1) + 1-acylglycerophosphoethanolamine (16:1)  (endoplasmic reticulum membrane)
   Genes: C5DT49_ZYGRC

198. PE (1-18:0, 2-16:1) diacylglycerol (1-16:1, 2-18:1) acyltransferase, ER membrane (reversible), EC 2.3.1.158
   triglyceride (1-16:1, 2-18:1, 3-16:1) + 1-acylglycerophosphoethanolamine (18:0) → diglyceride (1-16:1, 2-18:1) + phosphatidylethanolamine (1-18:0, 2-16:1)  (endoplasmic reticulum membrane)
   Genes: C5DT49_ZYGRC

199. PE (1-18:0, 2-16:1) diacylglycerol (1-16:1, 2-18:1) acyltransferase, ER membrane, EC 2.3.1.158
   diglyceride (1-16:1, 2-18:1) + phosphatidylethanolamine (1-18:0, 2-16:1) → triglyceride (1-16:1, 2-18:1, 3-16:1) + 1-acylglycerophosphoethanolamine (18:0)  (endoplasmic reticulum membrane)
   Genes: C5DT49_ZYGRC

200. PE (1-18:1, 2-16:1) diacylglycerol (1-16:1, 2-18:1) acyltransferase, ER membrane (reversible), EC 2.3.1.158
   triglyceride (1-16:1, 2-18:1, 3-16:1) + 1-acylglycerophosphoethanolamine (18:1) → diglyceride (1-16:1, 2-18:1) + phosphatidylethanolamine (1-18:1, 2-16:1)  (endoplasmic reticulum membrane)
   Genes: C5DT49_ZYGRC

201. PE (1-18:1, 2-16:1) diacylglycerol (1-16:1, 2-18:1) acyltransferase, ER membrane, EC 2.3.1.158
   diglyceride (1-16:1, 2-18:1) + phosphatidylethanolamine (1-18:1, 2-16:1) → triglyceride (1-16:1, 2-18:1, 3-16:1) + 1-acylglycerophosphoethanolamine (18:1)  (endoplasmic reticulum membrane)
   Genes: C5DT49_ZYGRC

202. PC (1-16:0, 2-16:1) diacylglycerol (1-16:1, 2-18:1) acyltransferase, ER membrane (reversible), EC 2.3.1.158
   triglyceride (1-16:1, 2-18:1, 3-16:1) + 1-acylglycerophosphocholine (16:0) → diglyceride (1-16:1, 2-18:1) + phosphatidylcholine (1-16:0, 2-16:1)  (endoplasmic reticulum membrane)
   Genes: C5DT49_ZYGRC

203. PE (1-16:0, 2-18:1) diacylglycerol (1-16:1, 2-18:1) acyltransferase, ER membrane, EC 2.3.1.158
   diglyceride (1-16:1, 2-18:1) + phosphatidylethanolamine (1-16:0, 2-18:1) → triglyceride (1-16:1, 2-18:1, 3-18:1) + 1-acylglycerophosphoethanolamine (16:0)  (endoplasmic reticulum membrane)
   Genes: C5DT49_ZYGRC

204. PE (1-16:1, 2-18:1) diacylglycerol (1-16:1, 2-18:1) acyltransferase, ER membrane (reversible), EC 2.3.1.158
   triglyceride (1-16:1, 2-18:1, 3-18:1) + 1-acylglycerophosphoethanolamine (16:1) → diglyceride (1-16:1, 2-18:1) + phosphatidylethanolamine (1-16:1, 2-18:1)  (endoplasmic reticulum membrane)
   Genes: C5DT49_ZYGRC

205. PE (1-16:1, 2-18:1) diacylglycerol (1-16:1, 2-18:1) acyltransferase, ER membrane, EC 2.3.1.158
   diglyceride (1-16:1, 2-18:1) + phosphatidylethanolamine (1-16:1, 2-18:1) → triglyceride (1-16:1, 2-18:1, 3-18:1) + 1-acylglycerophosphoethanolamine (16:1)  (endoplasmic reticulum membrane)
   Genes: C5DT49_ZYGRC

206. PE (1-18:0, 2-18:1) diacylglycerol (1-16:1, 2-18:1) acyltransferase, ER membrane (reversible), EC 2.3.1.158
   triglyceride (1-16:1, 2-18:1, 3-18:1) + 1-acylglycerophosphoethanolamine (18:0) → diglyceride (1-16:1, 2-18:1) + phosphatidylethanolamine (1-18:0, 2-18:1)  (endoplasmic reticulum membrane)
   Genes: C5DT49_ZYGRC

207. PE (1-18:0, 2-18:1) diacylglycerol (1-16:1, 2-18:1) acyltransferase, ER membrane, EC 2.3.1.158
   diglyceride (1-16:1, 2-18:1) + phosphatidylethanolamine (1-18:0, 2-18:1) → triglyceride (1-16:1, 2-18:1, 3-18:1) + 1-acylglycerophosphoethanolamine (18:0)  (endoplasmic reticulum membrane)
   Genes: C5DT49_ZYGRC

208. PE (1-18:1, 2-18:1) diacylglycerol (1-16:1, 2-18:1) acyltransferase, ER membrane (reversible), EC 2.3.1.158
   triglyceride (1-16:1, 2-18:1, 3-18:1) + 1-acylglycerophosphoethanolamine (18:1) → diglyceride (1-16:1, 2-18:1) + phosphatidylethanolamine (1-18:1, 2-18:1)  (endoplasmic reticulum membrane)
   Genes: C5DT49_ZYGRC

209. PE (1-18:1, 2-18:1) diacylglycerol (1-16:1, 2-18:1) acyltransferase, ER membrane, EC 2.3.1.158
   diglyceride (1-16:1, 2-18:1) + phosphatidylethanolamine (1-18:1, 2-18:1) → triglyceride (1-16:1, 2-18:1, 3-18:1) + 1-acylglycerophosphoethanolamine (18:1)  (endoplasmic reticulum membrane)
   Genes: C5DT49_ZYGRC

Subsystem: Glycerolipid metabolism